Histidine metabolism - Leptothermofonsia sichuanensis
KEGG pathway lsk00340
Organism: Leptothermofonsia sichuanensis (Prokaryotes > Bacteria > Cyanobacteriota > Leptothermofonsia)
Projected from a reference pathway through KEGG orthologs, so not all of it need apply to this organism.
Class: Metabolism > Amino acid metabolism

[Histidine biosynthesis, PRPP => histidine (module M00026, partly present)]
1) 5-Phospho-alpha-D-ribose 1-diphosphate <=> 1-(5-Phospho-D-ribosyl)-ATP. 1-(5-Phospho-D-ribosyl)-ATP + Diphosphate <=> ATP + 5-Phospho-alpha-D-ribose 1-diphosphate (R01071, EC 2.4.2.17). Catalysed by ATP phosphoribosyltransferase: J5X98_17475; ATP phosphoribosyltransferase regulatory subunit: J5X98_01135.
2) 1-(5-Phospho-D-ribosyl)-ATP => Phosphoribosyl-AMP. 1-(5-Phospho-D-ribosyl)-ATP + H2O <=> Phosphoribosyl-AMP + Diphosphate (R04035, EC 3.6.1.31). Catalysed by phosphoribosyl-AMP cyclohydrolase / phosphoribosyl-ATP pyrophosphohydrolase: J5X98_25810.
3) Phosphoribosyl-AMP => 5-(5-Phospho-D-ribosylaminoformimino)-1-(5-phosphoribosyl)-imidazole-4-carboxamide. Phosphoribosyl-AMP + H2O <=> 5-(5-Phospho-D-ribosylaminoformimino)-1-(5-phosphoribosyl)-imidazole-4-carboxamide (R04037, EC 3.5.4.19). Catalysed by phosphoribosyl-AMP cyclohydrolase / phosphoribosyl-ATP pyrophosphohydrolase: J5X98_25810.
4) 5-(5-Phospho-D-ribosylaminoformimino)-1-(5-phosphoribosyl)-imidazole-4-carboxamide <=> N-(5'-Phospho-D-1'-ribulosylformimino)-5-amino-1-(5''-phospho-D-ribosyl)-4-imidazolecarboxamide (R04640, EC 5.3.1.16). Catalysed by phosphoribosylformimino-5-aminoimidazole carboxamide ribotide isomerase: hisA (J5X98_23995).
5) N-(5'-Phospho-D-1'-ribulosylformimino)-5-amino-1-(5''-phospho-D-ribosyl)-4-imidazolecarboxamide => D-erythro-1-(Imidazol-4-yl)glycerol 3-phosphate. N-(5'-Phospho-D-1'-ribulosylformimino)-5-amino-1-(5''-phospho-D-ribosyl)-4-imidazolecarboxamide + L-Glutamine <=> D-erythro-1-(Imidazol-4-yl)glycerol 3-phosphate + 1-(5'-Phosphoribosyl)-5-amino-4-imidazolecarboxamide + L-Glutamate (R04558, EC 4.3.2.10). Catalysed by imidazole glycerol-phosphate synthase subunit HisF: hisF (J5X98_25820); imidazole glycerol-phosphate synthase subunit HisH: hisH (J5X98_17225).
6) D-erythro-1-(Imidazol-4-yl)glycerol 3-phosphate => 3-(Imidazol-4-yl)-2-oxopropyl phosphate. D-erythro-1-(Imidazol-4-yl)glycerol 3-phosphate <=> 3-(Imidazol-4-yl)-2-oxopropyl phosphate + H2O (R03457, EC 4.2.1.19). Catalysed by imidazoleglycerol-phosphate dehydratase: hisB (J5X98_06500).
7) 3-(Imidazol-4-yl)-2-oxopropyl phosphate <=> L-Histidinol phosphate. L-Histidinol phosphate + 2-Oxoglutarate <=> 3-(Imidazol-4-yl)-2-oxopropyl phosphate + L-Glutamate (R03243, EC 2.6.1.9). Catalysed by histidinol-phosphate aminotransferase: J5X98_17725.
8) L-Histidinol phosphate => L-Histidinol. Reaction R03013. No gene is listed for this step.
9) L-Histidinol => L-Histidinal. L-Histidinol + NAD+ <=> L-Histidinal + NADH + H+ (R03012, EC 1.1.1.23). Catalysed by histidinol dehydrogenase: hisD (J5X98_24825).
10) L-Histidinal => L-Histidine. L-Histidinal + H2O + NAD+ <=> L-Histidine + NADH + H+ (R01163, EC 1.1.1.23). Catalysed by histidinol dehydrogenase: hisD.

[Further reactions]
L-Histidine => Hercynine. L-Histidine + 3 S-Adenosyl-L-methionine + H+ <=> Hercynine + 3 S-Adenosyl-L-homocysteine (R01169, EC 2.1.1.44). Catalysed by L-histidine Nalpha-methyltransferase: egtD (J5X98_12240).
N-Formyl-L-aspartate => L-Aspartate. N-Formyl-L-aspartate + H2O <=> Formate + L-Aspartate (R00526, EC 3.5.1.15). Catalysed by aspartoacylase: J5X98_19340.
